Organism: Albidovulum aquaemixtae. Proteins placed by automatic annotation (unreviewed entries).

Sub-pathway: betaine aldehyde from choline (cytochrome c reductase route)
Step 1 of 1: choline dehydrogenase (EC 1.1.99.1). Genes: betA (DEA8626_02074, A0A2R8B7F2)
  choline + A = betaine aldehyde + AH2 [RHEA:17433]

Not placed at a step:
Other members. Genes: betI_2 (DEA8626_02077, A0A2R8B7E2)

Pathway: betaine biosynthesis via choline pathway (amine and polyamine biosynthesis) in Albidovulum aquaemixtae.
